RNA processing > ribonuclease activities > RNA-dependent RNase P complex > component RPP21
Elaeis guineensis, MapMan bin assignment (PLAZA 5.0)

Identifier: 16.6.3.7
Parent bin: RNA processing > ribonuclease activities > RNA-dependent RNase P complex

Genes assigned to this bin (4):
p5.00_sc00012_p0088, p5.00_sc00012_p0089, p5.00_sc00024_p0036, p5.00_sc00197_p0031
